A KEGG organism pathway
Organism: Venatoribacter cucullus (Prokaryotes > Bacteria > other Gammaproteobacteria > Venatoribacter)
Derived from the reference map by orthology, which does not show that the pathway is active here.

Genes:
  GJQ55_10430: D-alanine--D-alanine ligase [K01921; EC 6.3.2.4]
  alr (GJQ55_11635): alanine racemase [K01775; EC 5.1.1.1]
  murF (GJQ55_10460): UDP-N-acetylmuramoyl-tripeptide--D-alanyl-D-alanine ligase [K01929; EC 6.3.2.10]
  GJQ55_10455: phospho-N-acetylmuramoyl-pentapeptide-transferase [K01000; EC 2.7.8.13]
  murG (GJQ55_10440): undecaprenyldiphospho-muramoylpentapeptide beta-N-acetylglucosaminyltransferase [K02563; EC 2.4.1.227]

This pathway is Vancomycin resistance - Venatoribacter cucullus.
KEGG pathway vcw01502
Class: Human Diseases > Drug resistance: antimicrobial
